Organism: Spongiactinospora gelatinilytica. Proteins placed by automatic annotation (unreviewed entries).

Sub-pathway: L-homoserine from L-aspartate
Step 1 of 3: aspartate kinase (EC 2.7.2.4). Genes: C1I98_10515 (A0A2W2GRT9)
  L-aspartate + ATP = 4-phospho-L-aspartate + ADP [RHEA:23776]
Step 2 of 3: aspartate-semialdehyde dehydrogenase (EC 1.2.1.11). Genes: asd (C1I98_10520, A0A2W2IK53)
  L-aspartate 4-semialdehyde + phosphate + NADP(+) = 4-phospho-L-aspartate + NADPH + H(+) [RHEA:24284]
Step 3 of 3: homoserine dehydrogenase (EC 1.1.1.3). Genes: C1I98_15300 (A0A2W2H891)
  L-homoserine + NAD(+) = L-aspartate 4-semialdehyde + NADH + H(+) [RHEA:15757]
  L-homoserine + NADP(+) = L-aspartate 4-semialdehyde + NADPH + H(+) [RHEA:15761]

Sub-pathway: L-methionine from L-homocysteine (MetH route)
Step 1 of 1: methionine synthase (EC 2.1.1.13). Genes: metH (C1I98_25510, A0A2W2G4S0)
  (6S)-5-methyl-5,6,7,8-tetrahydrofolate + L-homocysteine = (6S)-5,6,7,8-tetrahydrofolate + L-methionine [RHEA:11172]

Not placed at a step:
Other members. Genes: C1I98_22085 (A0A2W2FZ57)

Pathway: L-methionine biosynthesis via de novo pathway (amino-acid biosynthesis) in Spongiactinospora gelatinilytica.
